Methylglyoxal Metabolism in Elioraea tepidiphila DSM 17972
Subsystem of EMBL GEMs Elioraea tepidiphila DSM 17972, a genome-scale metabolic model of Elioraea tepidiphila DSM 17972. It holds 5 reactions and 7 genes.
The model file names no subsystems; reactions are grouped by the subsystem or pathway that their identifiers have in BiGG, VMH, KEGG or MetaCyc, so a group may be only a fragment of its pathway.

reaction | equation | compartment | EC | gene rule | PMID
Lacaldehyde reductase (R-propane-1,2-diol forming) | H+ + D-Lactaldehyde + NADH <-> (R)-Propane-1,2-diol + NAD+ | cytosol | 1.1.1.77 | WP_019013617.1 | -
Methylglyoxal synthase | Dihydroxyacetone phosphate -> Methylglyoxal + Phosphate | cytosol | 4.2.3.3 | none (spontaneous) | -
Aldose reductase (methylglyoxal) | H+ + Methylglyoxal + NADPH -> Acetol + NADP+ | cytosol | 1.1.1.- | WP_019013356.1 or WP_019015768.1 or WP_019016152.1 | -
Lactoylglutathione lyase | Reduced glutathione + Methylglyoxal -> (R)-S-Lactoylglutathione | cytosol | 4.4.1.5 | WP_019014308.1 | -
Hydroxyacylglutathione hydrolase | H2O + (R)-S-Lactoylglutathione -> Reduced glutathione + H+ + D-Lactate | cytosol | 3.1.2.6 | WP_019015330.1 or WP_019015347.1 | -